A KEGG organism pathway
Organism: Nocardia wallacei (Prokaryotes > Bacteria > Actinomycetota > Nocardia)
Projected from a reference pathway through KEGG orthologs, so not all of it need apply to this organism.

[Reactions]
  dTDP-glucose => dTDP-4-oxo-6-deoxy-D-glucose. dTDP-glucose <=> dTDP-4-oxo-6-deoxy-D-glucose + H2O (R06513, EC 4.2.1.46). Catalysed by dTDP-glucose 4,6-dehydratase: NWFMUON74_01500, rfbB (NWFMUON74_43730).
  dTDP-4-oxo-6-deoxy-D-glucose => dTDP-3,4-dioxo-2,6-dideoxy-D-glucose. dTDP-4-oxo-6-deoxy-D-glucose <=> dTDP-3,4-dioxo-2,6-dideoxy-D-glucose + H2O (R05518, EC 4.2.1.159). Catalysed by dTDP-4-dehydro-6-deoxy-alpha-D-glucopyranose 2,3-dehydratase: NWFMUON74_25900.

[Other genes on the map]
  NWFMUON74_19990: glycosyl transferase [K16444; EC 2.4.1.310]
  NWFMUON74_30120: glycosyl transferase [K16444; EC 2.4.1.310]

Name of this pathway: Biosynthesis of vancomycin group antibiotics - Nocardia wallacei
KEGG pathway nwl01055
Class: Metabolism > Metabolism of terpenoids and polyketides
